Glycerophospholipid metabolism - Ruminococcaceae bacterium CPB6
KEGG pathway rbp00564
Organism: Ruminococcaceae bacterium CPB6 (Prokaryotes > Bacteria > Clostridia > unclassified Oscillospiraceae)
Derived from the reference map by orthology, which does not show that the pathway is active here.
Class: Metabolism > Lipid metabolism

## Reactions
  Phosphatidate => CDP-diacylglycerol. CTP + Phosphatidate <=> Diphosphate + CDP-diacylglycerol (R01799, EC 2.7.7.41). Catalysed by phosphatidate cytidylyltransferase: B6259_05395.
  sn-Glycero-3-phosphocholine => sn-Glycerol 3-phosphate + Choline. sn-Glycero-3-phosphocholine + H2O <=> Choline + sn-Glycerol 3-phosphate (R01030, EC 3.1.4.46). Catalysed by glycerophosphoryl diester phosphodiesterase: B6259_06870.
  sn-Glycerol 3-phosphate <=> Glycerone phosphate. sn-Glycerol 3-phosphate + NAD+ <=> Glycerone phosphate + NADH + H+ (R00842, EC 1.1.1.94). Catalysed by glycerol-3-phosphate dehydrogenase (NAD(P)+): B6259_03125.
  1-Acyl-sn-glycerol 3-phosphate => Phosphatidate. Phosphatidate + CoA <=> 1-Acyl-sn-glycerol 3-phosphate + Acyl-CoA (R02241, EC 2.3.1.51). Catalysed by 1-acyl-sn-glycerol-3-phosphate acyltransferase: B6259_05660.
  Glycerone phosphate => sn-Glycerol 1-phosphate. sn-Glycerol 1-phosphate + NAD+ <=> Glycerone phosphate + NADH + H+ (R05679, EC 1.1.1.261). Catalysed by glycerol-1-phosphate dehydrogenase [NAD(P)+]: B6259_00975.
  Glycerone phosphate => sn-Glycerol 1-phosphate. sn-Glycerol 1-phosphate + NADP+ <=> Glycerone phosphate + NADPH + H+ (R05680, EC 1.1.1.261). Catalysed by glycerol-1-phosphate dehydrogenase [NAD(P)+]: B6259_00975.
  sn-Glycerol 3-phosphate <=> Glycerone phosphate. sn-Glycerol 3-phosphate + NADP+ <=> Glycerone phosphate + NADPH + H+ (R00844, EC 1.1.1.94). Catalysed by glycerol-3-phosphate dehydrogenase (NAD(P)+): B6259_03125.
  sn-Glycerol 3-phosphate <=> Glycerone phosphate. sn-Glycerol 3-phosphate + FAD <=> Glycerone phosphate + FADH2 (R00848, EC 1.1.5.3). Catalysed by glycerol-3-phosphate dehydrogenase: B6259_00065, B6259_02125.
  sn-Glycerol 3-phosphate => 1-Acyl-sn-glycerol 3-phosphate. Acyl phosphate + sn-Glycerol 3-phosphate <=> 1-Acyl-sn-glycerol 3-phosphate + Orthophosphate (R12241, EC 2.3.1.275). Catalysed by acyl phosphate:glycerol-3-phosphate acyltransferase: B6259_04860.
  sn-Glycero-3-phosphoethanolamine => Ethanolamine + sn-Glycerol 3-phosphate. sn-Glycero-3-phosphoethanolamine + H2O <=> Ethanolamine + sn-Glycerol 3-phosphate (R01470, EC 3.1.4.46). Catalysed by glycerophosphoryl diester phosphodiesterase: B6259_06870.
  CDP-diacylglycerol => Phosphatidylglycerophosphate. CDP-diacylglycerol + sn-Glycerol 3-phosphate <=> CMP + Phosphatidylglycerophosphate (R01801, EC 2.7.8.5). Catalysed by CDP-diacylglycerol---glycerol-3-phosphate 3-phosphatidyltransferase: B6259_01705.
  Phosphatidylglycerophosphate => Phosphatidylglycerol. Phosphatidylglycerophosphate + H2O <=> Phosphatidylglycerol + Orthophosphate (R02029, EC 3.1.3.27). Catalysed by phosphatidylglycerophosphatase: B6259_04250.
  CDP-diacylglycerol + Phosphatidylglycerol => Cardiolipin. Phosphatidylglycerol + CDP-diacylglycerol <=> Cardiolipin + CMP (R02030, EC 2.7.8.41). Catalysed by cardiolipin synthase (CMP-forming): B6259_02820.
